Trehalose biosynthesis in Arthrobacter globiformis NBRC 12137

Class: Glycan biosynthesis. Proteins placed by automatic annotation (unreviewed entries).

Member: alpha,alpha-trehalose-phosphate synthase (UDP-forming) (EC 2.4.1.15). Genes: otsA (ARGLB_012_00090, H0QHL4)
  D-glucose 6-phosphate + UDP-alpha-D-glucose = alpha,alpha-trehalose 6-phosphate + UDP + H(+) [RHEA:18889]
Member: trehalose-phosphatase (EC 3.1.3.12). Genes: otsB (ARGLB_012_00080, H0QHL3)
  alpha,alpha-trehalose 6-phosphate + H2O = alpha,alpha-trehalose + phosphate [RHEA:23420]
Other members. Genes: treZ (ARGLB_085_03200, H0QRG1)
